Glycerophospholipid metabolism - Pseudomonas benzenivorans
KEGG pathway pbez00564
Organism: Pseudomonas benzenivorans (Prokaryotes > Bacteria > other Gammaproteobacteria > Pseudomonas)
Projected from a reference pathway through KEGG orthologs, so not all of it need apply to this organism.
Only part of this genome's gene assignments is listed here.
Class: Metabolism > Lipid metabolism

Phosphatidylethanolamine (PE) biosynthesis, PA => PS => PE (module M00093, complete in this genome)
Step 1: Phosphatidate => CDP-diacylglycerol. Reaction R01799.
Step 2: CDP-diacylglycerol => Phosphatidylserine. CDP-diacylglycerol + L-Serine <=> CMP + Phosphatidylserine (R01800, EC 2.7.8.8). Catalysed by CDP-diacylglycerol---serine O-phosphatidyltransferase: pssA (SBP02_03780).
Step 3: Phosphatidylserine => Phosphatidylethanolamine. Phosphatidylserine <=> Phosphatidylethanolamine + CO2 (R02055, EC 4.1.1.65). Catalysed by phosphatidylserine decarboxylase: asd (SBP02_02535).

Further reactions
  1,2-Diacyl-sn-glycerol => Phosphatidate. ATP + 1,2-Diacyl-sn-glycerol <=> ADP + Phosphatidate (R02240, EC 2.7.1.107). Catalysed by diacylglycerol kinase (ATP): SBP02_04190.
  sn-Glycerol 3-phosphate => 1-Acyl-sn-glycerol 3-phosphate. sn-Glycerol 3-phosphate + Acyl-CoA <=> 1-Acyl-sn-glycerol 3-phosphate + CoA (R00851, EC 2.3.1.15). Catalysed by glycerol-3-phosphate O-acyltransferase: plsB (SBP02_15015).
  sn-Glycerol 3-phosphate => 1-Acyl-sn-glycerol 3-phosphate. Acyl phosphate + sn-Glycerol 3-phosphate <=> 1-Acyl-sn-glycerol 3-phosphate + Orthophosphate (R12241, EC 2.3.1.275). Catalysed by acyl phosphate:glycerol-3-phosphate acyltransferase: plsY (SBP02_18310).
  CDP-diacylglycerol => Phosphatidylglycerophosphate. CDP-diacylglycerol + sn-Glycerol 3-phosphate <=> CMP + Phosphatidylglycerophosphate (R01801, EC 2.7.8.5). Catalysed by CDP-diacylglycerol---glycerol-3-phosphate 3-phosphatidyltransferase: pgsA (SBP02_10385).
  CDP-diacylglycerol => Phosphatidylcholine. CDP-diacylglycerol + Choline <=> CMP + Phosphatidylcholine (R05794, EC 2.7.8.24). Catalysed by phosphatidylcholine synthase: SBP02_15550.

Modules complete in this genome
  Phosphatidylethanolamine (PE) biosynthesis, PA => PS => PE (M00093)
